Hormone signaling - Zerene cesonia (dogface butterfly)
KEGG pathway zce04081
Organism: Zerene cesonia (dogface butterfly) (Eukaryotes > Animals > Insects > Lepidoptera)
Derived from the reference map by orthology, which does not show that the pathway is active here.
Class: Environmental Information Processing > Signaling molecules and interaction

Interactions and regulation (reference wiring, genes placed by orthology)
- Key: -> activation, -| inhibition, => induced expression, =| repressed expression, --- binding, -+- dissociation, ..> indirect effect, -/- lost interaction, ... state change.
- Galphaq group (Galphaq, Gbeta13F, Gbeta5, Ggamma1, Ggamma30A) -> norpA/Plc21C
- Urodilatin -> Gcy/119831832 [NPR1]
- Gcy/119831832 [NPR1] -> 3',5'-Cyclic GMP
- 3',5'-Cyclic GMP -> for/119834783 [PRKG1]
- Dh44-R2 -> Galphaq group; Galphao group (Galphao, Gbeta13F, Gbeta5, Ggamma1, Ggamma30A); Galphas group (Galphas, Gbeta13F, Gbeta5, Ggamma1, Ggamma30A)
- Galphas group -> rut group (rut, Ac3, Adcy8, Ac13E, 119840764 [ADCY2], 119835849 [ADCY5])
- rut group -> 3',5'-Cyclic AMP
- 3',5'-Cyclic AMP -> Pka-C1 group (Pka-C1, 119831666 [PKA], 119833609 [PKA], 119833610 [PKA])
- Galphao group -| rut group
- NGR-A5 -> Galphaq group; Galphas group
- Dopamine -> Dopr1; 119832813 [DRD2]/119832862 [DRD2]; the complex of Dopr1 + 119832813 [DRD2]/119832862 [DRD2]
- 119832813 [DRD2]/119832862 [DRD2] -> Galphao group
- Dopr1 -> Galphas group
- Dopr1 -> Galphaq group
- Dopr1 --- 119832813 [DRD2]/119832862 [DRD2]
- Galphao group -> NOS1/Nos
- Ilp3 group (Ilp3, 119830987 [INS], 119833516 [INS], 119838563 [INS], 119840923 [INS]) -> InR/119832984 [INSR]
- InR/119832984 [INSR] -> chico
- chico -> Pi3K92E/Pi3K21B
- Lgr1 -> Galphas group; Galphaq group
- hop -> Stat92E
- NGR-A9 -> Galphaq group; cta group (cta, Gbeta13F, Gbeta5, Ggamma1, Ggamma30A)
- cta group -> Rho1
- Mad -> Med
- Src64B -> Pi3K92E/Pi3K21B

Genes
- Galphaq (119838416): G protein alpha q subunit isoform X1 [K04634]
- Gbeta13F (119837535): guanine nucleotide-binding protein G(I)/G(S)/G(T) subunit beta-1 [K04536]
- Gbeta5 (119831961): guanine nucleotide-binding protein subunit beta-5 [K04539]
- Ggamma1 (119833783): guanine nucleotide-binding protein subunit gamma-1 [K04347]
- Ggamma30A (119832228): guanine nucleotide-binding protein subunit gamma-e [K04547]
- norpA (119832811): 1-phosphatidylinositol 4,5-bisphosphate phosphodiesterase isoform X1 [K05858; EC 3.1.4.11]
- Plc21C (119834285): 1-phosphatidylinositol 4,5-bisphosphate phosphodiesterase classes I and II [K05858; EC 3.1.4.11]
- Galphas (119836894): guanine nucleotide-binding protein G(s) subunit alpha [K04632]
- rut (119834784): Ca(2+)/calmodulin-responsive adenylate cyclase isoform X1 [K08041; EC 4.6.1.1]
- 119840764: adenylate cyclase type 2-like [K08042; EC 4.6.1.1]
- Ac3 (119834210): adenylate cyclase type 3 [K08043; EC 4.6.1.1]
- 119835849: adenylate cyclase type 6 [K08045; EC 4.6.1.1]
- Adcy8 (119829857): adenylyl cyclase 78C [K08048; EC 4.6.1.1]
- Ac13E (119833421): adenylate cyclase type 9 [K08049; EC 4.6.1.1]
- 119831666: cAMP-dependent protein kinase catalytic subunit 1-like [K04345; EC 2.7.11.11]
- 119833609: cAMP-dependent protein kinase catalytic subunit alpha-like [K04345; EC 2.7.11.11]
- 119833610: cAMP-dependent protein kinase catalytic subunit beta-like [K04345; EC 2.7.11.11]
- Pka-C1 (119834143): cAMP-dependent protein kinase catalytic subunit 1 [K04345; EC 2.7.11.11]
- Galphao (119831909): guanine nucleotide-binding protein G(o) subunit alpha [K04534]
- Dh44-R2 (119832070): diuretic hormone receptor [K04578]
- NGR-A5 (119836977): orexin receptor type 1-like [K04239]
- Lgr1 (119838672): lutropin-choriogonadotropic hormone receptor isoform X1 [K04249]
- hop (119831978): tyrosine-protein kinase hopscotch-like [K04447; EC 2.7.10.2]
- Stat92E (119838494): signal transducer and activator of transcription 5B isoform X1 [K11224]
- kar (119833715): monocarboxylate transporter 10 [K08187]
- Src64B (119840742): tyrosine-protein kinase Src64B [K05704; EC 2.7.10.2]
- Gcy (119828999): atrial natriuretic peptide receptor 1 [K12323; EC 4.6.1.2]
- 119831832: atrial natriuretic peptide receptor 1 [K12323; EC 4.6.1.2]
- 119834783: cGMP-dependent protein kinase, isozyme 1-like [K07376; EC 2.7.11.12]
- for (119839976): cGMP-dependent protein kinase, isozyme 2 forms cD5/T2 isoform X1 [K07376; EC 2.7.11.12]
- Dopr1 (119837838): dopamine receptor 1 [K04144]
- 119832813: dopamine D2-like receptor [K04145]
- 119832862: dopamine D2-like receptor [K04145]
- NOS1 (119834982): nitric oxide synthase-like [K13240; EC 1.14.13.39]
- Nos (119834983): nitric oxide synthase-like protein isoform X1 [K13240; EC 1.14.13.39]
- chico (119840245): insulin receptor substrate 1 isoform X1 [K16172]
- Pi3K92E (119834797): phosphatidylinositol 4,5-bisphosphate 3-kinase catalytic subunit delta isoform [K00922; EC 2.7.1.153]
- Pi3K21B (119834537): phosphatidylinositol 3-kinase regulatory subunit gamma [K02649]
- 119830987: bombyxin A-3 homolog [K04526]
- 119833516: bombyxin A-2 homolog [K04526]
- Ilp3 (119838279): bombyxin G-1 [K04526]
- 119838563: uncharacterized protein LOC119838563 [K04526]
- 119840923: bombyxin A-1 homolog [K04526]
- InR (119829235): insulin-like growth factor 1 receptor isoform X1 [K04527; EC 2.7.10.1]
- 119832984: insulin-like growth factor 1 receptor isoform X1 [K04527; EC 2.7.10.1]
- cta (119834786): guanine nucleotide-binding protein subunit alpha homolog [K04346]
- Rho1 (119832103): ras-like GTP-binding protein Rho1 isoform X1 [K04513]
- NGR-A9 (119833489): cholecystokinin receptor-like [K04194]
- sax (119836939): activin receptor type-1 isoform X1 [K04675; EC 2.7.11.30]
- Mad (119834595): protein mothers against dpp [K04676]
- Med (119828966): mothers against decapentaplegic homolog 4 [K04501]
- AdipoR (119837394): adiponectin receptor protein [K07297]
- Lkb1 (119831145): serine/threonine-protein kinase stk11 isoform X1 [K07298; EC 2.7.11.1]
